One subsystem of EMBL GEMs Salinibacillus kushneri CGMCC 1 3566, a genome-scale metabolic model of Salinibacillus kushneri CGMCC 1 3566: 9 reactions and 9 genes.
The model file names no subsystems; reactions are grouped by the subsystem or pathway that their identifiers have in BiGG, VMH, KEGG or MetaCyc, so a group may be only a fragment of its pathway.

1. Acetate kinase, EC 2.7.2.15
   Acetate + ATP <=> Acetyl phosphate + ADP  (cytosol)
   Genes: WP_093136161.1

2. Phosphotransacetylase, EC 2.3.1.8
   Acetyl-CoA + Phosphate <=> Acetyl phosphate + CoA  (cytosol)
   Genes: WP_093133018.1

3. Acetyl-CoA synthetase, EC 6.2.1.1
   Acetate + ATP + CoA => Acetyl-CoA + AMP + Diphosphate  (cytosol)
   Genes: WP_093132546.1 or WP_093133653.1 or (WP_093132546.1 and WP_093135912.1)

4. Succinyl-CoA:acetate CoA transferase, EC 2.8.3.18
   Acetate + Succinyl-CoA <=> Acetyl-CoA + Succinate  (cytosol)
   Genes: WP_093133508.1

5. Lactate racemase, EC 5.1.2.1
   L-Lactate <=> D-Lactate  (cytosol)

6. D-lactate dehydrogenase, EC 1.1.1.28
   D-Lactate + NAD+ <=> H+ + NADH + Pyruvate  (cytosol)

7. D-Lactaldehyde NAD+ oxidoreductase (glutathione-formylating)
   Reduced glutathione + D-Lactaldehyde + NAD+ <=> H+ + (R)-S-Lactoylglutathione + NADH  (cytosol)

8. Alcohol dehydrogenase  reverse rxn  acetaldehyde   ethanol, EC 1.1.1.71
   Acetaldehyde + H+ + NADH => Ethanol + NAD+  (cytosol)
   Genes: WP_093130997.1

9. Alcohol dehydrogenase (ethanol), EC 1.1.1.71
   Ethanol + NAD+ <=> Acetaldehyde + H+ + NADH  (cytosol)
   Genes: WP_093130997.1 or WP_093131957.1 or WP_093134294.1

Subsystem: Pyruvate metabolism